(R)-pantothenate biosynthesis in Acinetobacter bouvetii DSM 14964 = CIP 107468

Class: Cofactor biosynthesis. Proteins placed by automatic annotation (unreviewed entries).

Sub-pathway: (R)-pantoate from 3-methyl-2-oxobutanoate
Step 1 of 2: 3-methyl-2-oxobutanoate hydroxymethyltransferase (EC 2.1.2.11). Genes: panB (F941_00531, N9CE86)
  (6R)-5,10-methylene-5,6,7,8-tetrahydrofolate + 3-methyl-2-oxobutanoate + H2O = 2-dehydropantoate + (6S)-5,6,7,8-tetrahydrofolate [RHEA:11824]

Sub-pathway: beta-alanine from L-aspartate
Step 1 of 1: aspartate 1-decarboxylase (EC 4.1.1.11). Genes: panD (F941_02324, N9DN61)
  L-aspartate + H(+) = beta-alanine + CO2 [RHEA:19497]

Sub-pathway: (R)-pantothenate from (R)-pantoate and beta-alanine
Step 1 of 1: pantoate--beta-alanine ligase (AMP-forming) (EC 6.3.2.1). Genes: panC (F941_00532, N9DUJ1)
  (R)-pantoate + beta-alanine + ATP = (R)-pantothenate + AMP + diphosphate + H(+) [RHEA:10912]
